Organism: Lotus japonicus
Source: MapMan bin assignment (MapMan store resource 543)

Group-A activities (8):
lotjagi1g1v0629000 lotjagi2g1v0103100 lotjagi1g1v0655100 lotjagi3g1v0188800 lotjagi5g1v0289000 lotjagi1g1v0655000 lotjagi2g1v0127100 lotjagi4g1v0419700

Group-B activities (6):
lotjagi4g1v0213600, lotjagi3g1v0433500, lotjagi1g1v0795900, lotjagi2g1v0018200, lotjagi5g1v0271400, lotjagi3g1v0226800

Group-C activities (5):
lotjagi1g1v0568100, lotjagi2g1v0299600, lotjagi2g1v0299800, lotjagi3g1v0534300, lotjagi5g1v0237700

Subgroup 4 (1):
lotjagi2g1v0376200

Subgroup 5 (1):
lotjagi1g1v0776500

Subgroup 6 (2):
lotjagi4g1v0042800, lotjagi4g1v0280300

Thioesterase (4):
lotjagi1g1v0200700, lotjagi1g1v0385900, lotjagi3g1v0012100, lotjagi3g1v0359200_lc

Thioesterase (1):
lotjagi2g1v0420900_lc

MapMan bin: Protein modification > lipidation > Cys-linked S-acylation
Identifier: 18.3.3
Parent bin: Protein modification > lipidation
Child terms with annotated genes: Protein modification > lipidation > Cys-linked S-acylation > group-A protein S-acyltransferase activities (8); Protein modification > lipidation > Cys-linked S-acylation > group-B protein S-acyltransferase activities (6); Protein modification > lipidation > Cys-linked S-acylation > group-C protein S-acyltransferase activities (5); Protein modification > lipidation > Cys-linked S-acylation > protein S-acyltransferase (PAT10) (1); Protein modification > lipidation > Cys-linked S-acylation > protein S-acyltransferase (PAT17) (1); Protein modification > lipidation > Cys-linked S-acylation > protein S-acyltransferase (PAT23/24) (2); Protein modification > lipidation > Cys-linked S-acylation > acyl-protein thioesterase (APT) (4); Protein modification > lipidation > Cys-linked S-acylation > palmitoyl-protein thioesterase (PPT) (1)
